L-threonine degradation via oxydo-reductase pathway in Luminiphilus syltensis NOR5-1B

Class: Amino-acid degradation. Proteins placed by automatic annotation (unreviewed entries).

Sub-pathway: glycine from L-threonine
Step 1 of 2: L-threonine 3-dehydrogenase (EC 1.1.1.103). Genes: tdh (NOR51B_915, B8KY41)
  L-threonine + NAD(+) = (2S)-2-amino-3-oxobutanoate + NADH + H(+) [RHEA:13161]
Step 2 of 2: glycine C-acetyltransferase (EC 2.3.1.29). Genes: kbl (NOR51B_1667, B8KY42)
  glycine + acetyl-CoA = (2S)-2-amino-3-oxobutanoate + CoA [RHEA:20736]
